GDP-alpha-D-mannose biosynthesis in Granulosicoccus antarcticus IMCC3135

Class: Nucleotide-sugar biosynthesis. Proteins placed by automatic annotation (unreviewed entries).

Sub-pathway: GDP-alpha-D-mannose from alpha-D-mannose 1-phosphate (GTP route)
Step 1 of 1: mannose-1-phosphate guanylyltransferase (EC 2.7.7.13). Genes: algA (IMCC3135_22435, A0A2Z2P220)
  alpha-D-mannose 1-phosphate + GTP + H(+) = GDP-alpha-D-mannose + diphosphate [RHEA:15229]
